MapMan bin: RNA biosynthesis > RNA polymerase III-dependent transcription > TFIIIe transcription factor complex
Species: Aquilegia oxysepala
Database: MapMan bin assignment (PLAZA 5.0)
Identifier: 15.4.5
Parent bin: RNA biosynthesis > RNA polymerase III-dependent transcription
Child terms with annotated genes: RNA biosynthesis > RNA polymerase III-dependent transcription > TFIIIe transcription factor complex > component RPC82 (1); RNA biosynthesis > RNA polymerase III-dependent transcription > TFIIIe transcription factor complex > component RPC34 (3); RNA biosynthesis > RNA polymerase III-dependent transcription > TFIIIe transcription factor complex > component RPC31 (1)

RNA biosynthesis > RNA polymerase III-dependent transcription > TFIIIe transcription factor complex > component RPC82 (1):
Aqoxy3G03421

RNA biosynthesis > RNA polymerase III-dependent transcription > TFIIIe transcription factor complex > component RPC34 (3):
Aqoxy6G01949, Aqoxy6G01956, Aqoxy6G02090

RNA biosynthesis > RNA polymerase III-dependent transcription > TFIIIe transcription factor complex > component RPC31 (1):
Aqoxy3G03866
